L-serine biosynthesis in Oxalicibacterium faecigallinarum

Class: Amino-acid biosynthesis. Proteins placed by automatic annotation (unreviewed entries).

Sub-pathway: L-serine from 3-phospho-D-glycerate
Step 2 of 3: phosphoserine transaminase (EC 2.6.1.52). Genes: serC (GCM10008066_13960, A0A8J3AQJ1)
  O-phospho-L-serine + 2-oxoglutarate = 3-phosphooxypyruvate + L-glutamate [RHEA:14329]
  4-(phosphooxy)-L-threonine + 2-oxoglutarate = (R)-3-hydroxy-2-oxo-4-phosphooxybutanoate + L-glutamate [RHEA:16573]
Step 3 of 3: phosphoserine phosphatase (EC 3.1.3.3). Genes: GCM10008066_03220 (A0A8J3AP33)
  O-phospho-L-serine + H2O = L-serine + phosphate [RHEA:21208]
  O-phospho-D-serine + H2O = D-serine + phosphate [RHEA:24873]
